EMBL GEMs Mesoplasma florum L1 L1 ATCC 33453: Butanoate metabolism
Organism: Mesoplasma florum L1 L1 ATCC 33453
5 reactions and 2 genes.
The model file names no subsystems; reactions are grouped by the subsystem or pathway that their identifiers have in BiGG, VMH, KEGG or MetaCyc, so a group may be only a fragment of its pathway.

- NAD+ + R Acetoin => H+ + NADH + Diacetyl in the cytosol. Acetoin dehydrogenase (EC 1.1.1.303), encoded by YP_053414.1.
- NADP+ + R Acetoin => H+ + NADPH + Diacetyl in the cytosol. Acetoin dehydrogenase, encoded by YP_053414.1.
- ATP + Butyrate (n-C4:0) => ADP + Butanoyl phosphate in the cytosol. Butyrate kinase (EC 2.7.2.7), no gene assigned.
- Butanoyl-CoA + Phosphate <=> CoA + Butanoyl phosphate in the cytosol. Phosphate butyryltransferase (EC 2.3.1.19), encoded by YP_053283.1.
- CO2 + H2O <=> H+ + Bicarbonate in the cytosol. HCO3 equilibration reaction (EC 4.2.1.1), spontaneous (no gene).

Genes: YP_053414.1, YP_053283.1